Pathway: Amino sugar and nucleotide sugar metabolism - Streptococcus gwangjuensis
KEGG pathway sgw00520
Organism: Streptococcus gwangjuensis (Prokaryotes > Bacteria > Bacilli > Streptococcus)
Derived from the reference map by orthology, which does not show that the pathway is active here.
Class: Metabolism > Glycan biosynthesis and metabolism

## UDP-MurNAc biosynthesis, Fru-6P => UDP-MurNAc (module M00995, complete in this genome)
Step 1: D-Fructose 6-phosphate => D-Glucosamine 6-phosphate. L-Glutamine + D-Fructose 6-phosphate <=> L-Glutamate + D-Glucosamine 6-phosphate (R00768, EC 2.6.1.16). Catalysed by glutamine---fructose-6-phosphate transaminase (isomerizing): glmS (D7D53_00155).
Step 2: D-Glucosamine 6-phosphate <=> alpha-D-Glucosamine 1-phosphate. alpha-D-Glucosamine 1-phosphate <=> D-Glucosamine 6-phosphate (R02060, EC 5.4.2.10). Catalysed by phosphoglucosamine mutase: D7D53_05920.
Step 3: alpha-D-Glucosamine 1-phosphate => N-Acetyl-alpha-D-glucosamine 1-phosphate. Acetyl-CoA + alpha-D-Glucosamine 1-phosphate <=> CoA + N-Acetyl-alpha-D-glucosamine 1-phosphate (R05332, EC 2.3.1.157). Catalysed by bifunctional UDP-N-acetylglucosamine pyrophosphorylase / glucosamine-1-phosphate N-acetyltransferase: glmU (D7D53_03005).
Step 4: N-Acetyl-alpha-D-glucosamine 1-phosphate => UDP-N-acetyl-alpha-D-glucosamine. UTP + N-Acetyl-alpha-D-glucosamine 1-phosphate <=> Diphosphate + UDP-N-acetyl-alpha-D-glucosamine (R00416, EC 2.7.7.23). Catalysed by bifunctional UDP-N-acetylglucosamine pyrophosphorylase / glucosamine-1-phosphate N-acetyltransferase: glmU.
Step 5: UDP-N-acetyl-alpha-D-glucosamine => UDP-N-acetyl-3-(1-carboxyvinyl)-D-glucosamine. Phosphoenolpyruvate + UDP-N-acetyl-alpha-D-glucosamine <=> UDP-N-acetyl-3-(1-carboxyvinyl)-D-glucosamine + Orthophosphate (R00660, EC 2.5.1.7). Catalysed by UDP-N-acetylglucosamine 1-carboxyvinyltransferase: D7D53_03510, murA (D7D53_07560).
Step 6: UDP-N-acetyl-3-(1-carboxyvinyl)-D-glucosamine => UDP-N-acetylmuramate. UDP-N-acetylmuramate + NAD+ <=> UDP-N-acetyl-3-(1-carboxyvinyl)-D-glucosamine + NADH + H+ (R03191, EC 1.3.1.98). Catalysed by UDP-N-acetylmuramate dehydrogenase: murB (D7D53_05355). Alternatively: UDP-N-acetylmuramate + NADP+ <=> UDP-N-acetyl-3-(1-carboxyvinyl)-D-glucosamine + NADPH + H+ (R03192, EC 1.3.1.98). Catalysed by UDP-N-acetylmuramate dehydrogenase: murB.

## UDP-Glc biosynthesis, Glc => UDP-Glc (module M00549, complete in this genome)
Step 1: alpha-D-Glucose => alpha-D-Glucose 6-phosphate. ATP + alpha-D-Glucose <=> ADP + alpha-D-Glucose 6-phosphate (R01786, EC 2.7.1.2). Catalysed by glucokinase: D7D53_05565.
Step 2: alpha-D-Glucose 6-phosphate <=> D-Glucose 1-phosphate. D-Glucose 1-phosphate <=> alpha-D-Glucose 6-phosphate (R00959, EC 5.4.2.2). Catalysed by phosphoglucomutase: D7D53_03910.
Step 3: D-Glucose 1-phosphate <=> UDP-glucose. UTP + D-Glucose 1-phosphate <=> Diphosphate + UDP-glucose (R00289, EC 2.7.7.9). Catalysed by UTP--glucose-1-phosphate uridylyltransferase: galU (D7D53_08080).

## UDP-Gal biosynthesis, Gal => UDP-Gal (module M00554, complete in this genome)
Step 1: alpha-D-Galactose => alpha-D-Galactose 1-phosphate. ATP + alpha-D-Galactose <=> ADP + alpha-D-Galactose 1-phosphate (R01092, EC 2.7.1.6). Catalysed by galactokinase: D7D53_06615.
Step 2: alpha-D-Galactose 1-phosphate <=> UDP-alpha-D-galactose. UDP-glucose + alpha-D-Galactose 1-phosphate <=> D-Glucose 1-phosphate + UDP-alpha-D-galactose (R00955, EC 2.7.7.12). Catalysed by UDPglucose--hexose-1-phosphate uridylyltransferase: D7D53_06610.

## UDP-Galf biosynthesis, UDP-Glc => UDP-Galf (module M01004, complete in this genome)
Step 1: UDP-glucose <=> UDP-alpha-D-galactose (R00291, EC 5.1.3.2). Catalysed by UDP-glucose 4-epimerase: galE (D7D53_06000).
Step 2: UDP-alpha-D-galactose <=> UDP-alpha-D-galactofuranose (R00505, EC 5.4.99.9). Catalysed by UDP-galactopyranose mutase: glf (D7D53_00645).

## Further reactions
  D-Fructose 6-phosphate <=> D-Mannose 6-phosphate. D-Mannose 6-phosphate <=> D-Fructose 6-phosphate (R00772, EC 5.3.1.8). Catalysed by mannose-6-phosphate isomerase: manA (D7D53_01935).
  D-Glucosamine 6-phosphate => D-Fructose 6-phosphate. D-Glucosamine 6-phosphate + H2O <=> D-Fructose 6-phosphate + Ammonia (R00765, EC 3.5.99.6). Catalysed by glucosamine-6-phosphate deaminase: D7D53_05480.
  N-Acetyl-D-mannosamine 6-phosphate <=> N-Acetyl-D-glucosamine 6-phosphate. N-Acetyl-D-glucosamine 6-phosphate <=> N-Acetyl-D-mannosamine 6-phosphate (R02087, EC 5.1.3.9). Catalysed by N-acylglucosamine-6-phosphate 2-epimerase: D7D53_06215.
  N-Acetyl-D-glucosamine 6-phosphate => D-Glucosamine 6-phosphate. N-Acetyl-D-glucosamine 6-phosphate + H2O <=> D-Glucosamine 6-phosphate + Acetate (R02059, EC 3.5.1.25). Catalysed by N-acetylglucosamine-6-phosphate deacetylase: nagA (D7D53_07890).
  Chitobiose => N-Acetyl-D-glucosamine. Chitobiose + H2O <=> 2 N-Acetyl-D-glucosamine (R00022, EC 3.2.1.52). Catalysed by beta-N-acetylhexosaminidase: D7D53_06970; hexosaminidase: D7D53_00670, D7D53_08765, D7D53_09465.
  alpha-D-Glucose 6-phosphate <=> beta-D-Fructose 6-phosphate (R02740, EC 5.3.1.9). Catalysed by glucose-6-phosphate isomerase: D7D53_08045.
  alpha-D-Glucose 6-phosphate <=> D-Fructose 6-phosphate (R13199, EC 5.3.1.9). Catalysed by glucose-6-phosphate isomerase: D7D53_08045.
  D-Glucose 1-phosphate <=> ADP-glucose. ATP + D-Glucose 1-phosphate <=> Diphosphate + ADP-glucose (R00948, EC 2.7.7.27). Catalysed by glucose-1-phosphate adenylyltransferase: D7D53_03950, glgD (D7D53_03955).
  UDP-L-arabinose <=> UDP-L-arabinofuranose (R09009, EC 5.4.99.9). Catalysed by UDP-galactopyranose mutase: glf.
  D-Mannose => D-Mannose 6-phosphate. Protein N(pi)-phospho-L-histidine + D-Mannose <=> Protein histidine + D-Mannose 6-phosphate (R02630, EC 2.7.1.191). Catalysed by mannose PTS system EIIA component: D7D53_08735; mannose PTS system EIIAB component: D7D53_07835; mannose PTS system EIIC component: D7D53_07840, D7D53_08745; mannose PTS system EIID component: D7D53_07845, D7D53_08740.
  D-Fructose => D-Fructose 6-phosphate. ATP + D-Fructose <=> ADP + D-Fructose 6-phosphate (R00760, EC 2.7.1.4). Catalysed by fructokinase: D7D53_01100.

## Modules complete in this genome
  UDP-Glc biosynthesis, Glc => UDP-Glc (M00549)
  UDP-Gal biosynthesis, Gal => UDP-Gal (M00554)
  UDP-GlcNAc biosynthesis, prokaryotes, Fru-6P => UDP-GlcNAc (M00909)
  UDP-MurNAc biosynthesis, Fru-6P => UDP-MurNAc (M00995)
  UDP-Galf biosynthesis, UDP-Glc => UDP-Galf (M01004)
